Pathway: Amino sugar and nucleotide sugar metabolism - Anaerotruncus colihominis
KEGG pathway acol00520
Organism: Anaerotruncus colihominis (Prokaryotes > Bacteria > Clostridia > Anaerotruncus)
Genes are placed on KEGG's reference pathway by orthology. The organism may not use every step.
Class: Metabolism > Carbohydrate metabolism

UDP-MurNAc biosynthesis, Fru-6P => UDP-MurNAc (module M00995, complete in this genome)
1. D-Fructose 6-phosphate => D-Glucosamine 6-phosphate. L-Glutamine + D-Fructose 6-phosphate <=> L-Glutamate + D-Glucosamine 6-phosphate (R00768, EC 2.6.1.16). Catalysed by glutamine---fructose-6-phosphate transaminase (isomerizing): glmS (K5I23_14170), K5I23_08340.
2. D-Glucosamine 6-phosphate <=> alpha-D-Glucosamine 1-phosphate. alpha-D-Glucosamine 1-phosphate <=> D-Glucosamine 6-phosphate (R02060, EC 5.4.2.10). Catalysed by phosphoglucosamine mutase: glmM (K5I23_16015).
3. alpha-D-Glucosamine 1-phosphate => N-Acetyl-alpha-D-glucosamine 1-phosphate. Acetyl-CoA + alpha-D-Glucosamine 1-phosphate <=> CoA + N-Acetyl-alpha-D-glucosamine 1-phosphate (R05332, EC 2.3.1.157). Catalysed by bifunctional UDP-N-acetylglucosamine pyrophosphorylase / glucosamine-1-phosphate N-acetyltransferase: glmU (K5I23_09010).
4. N-Acetyl-alpha-D-glucosamine 1-phosphate => UDP-N-acetyl-alpha-D-glucosamine. UTP + N-Acetyl-alpha-D-glucosamine 1-phosphate <=> Diphosphate + UDP-N-acetyl-alpha-D-glucosamine (R00416, EC 2.7.7.23). Catalysed by bifunctional UDP-N-acetylglucosamine pyrophosphorylase / glucosamine-1-phosphate N-acetyltransferase: glmU.
5. UDP-N-acetyl-alpha-D-glucosamine => UDP-N-acetyl-3-(1-carboxyvinyl)-D-glucosamine. Phosphoenolpyruvate + UDP-N-acetyl-alpha-D-glucosamine <=> UDP-N-acetyl-3-(1-carboxyvinyl)-D-glucosamine + Orthophosphate (R00660, EC 2.5.1.7). Catalysed by UDP-N-acetylglucosamine 1-carboxyvinyltransferase: murA (K5I23_11800), K5I23_01820.
6. UDP-N-acetyl-3-(1-carboxyvinyl)-D-glucosamine => UDP-N-acetylmuramate. UDP-N-acetylmuramate + NAD+ <=> UDP-N-acetyl-3-(1-carboxyvinyl)-D-glucosamine + NADH + H+ (R03191, EC 1.3.1.98). Catalysed by UDP-N-acetylmuramate dehydrogenase: murB (K5I23_16525). Alternatively: UDP-N-acetylmuramate + NADP+ <=> UDP-N-acetyl-3-(1-carboxyvinyl)-D-glucosamine + NADPH + H+ (R03192, EC 1.3.1.98). Catalysed by UDP-N-acetylmuramate dehydrogenase: murB.

UDP-Glc biosynthesis, Glc => UDP-Glc (module M00549, complete in this genome)
1. alpha-D-Glucose => alpha-D-Glucose 6-phosphate. ATP + alpha-D-Glucose <=> ADP + alpha-D-Glucose 6-phosphate (R01786, EC 2.7.1.2). Catalysed by glucokinase: K5I23_08790, K5I23_08815, K5I23_16530, K5I23_04935.
2. alpha-D-Glucose 6-phosphate <=> D-Glucose 1-phosphate. D-Glucose 1-phosphate <=> alpha-D-Glucose 6-phosphate (R00959, EC 5.4.2.2). Catalysed by phosphoglucomutase: K5I23_16685.
3. D-Glucose 1-phosphate <=> UDP-glucose. UTP + D-Glucose 1-phosphate <=> Diphosphate + UDP-glucose (R00289, EC 2.7.7.9). Catalysed by UTP--glucose-1-phosphate uridylyltransferase: galU (K5I23_12375).

GDP-Man biosynthesis, Fru-6P => GDP-Man (module M01000, complete in this genome)
1. D-Fructose 6-phosphate <=> D-Mannose 6-phosphate. D-Mannose 6-phosphate <=> D-Fructose 6-phosphate (R00772, EC 5.3.1.8). Catalysed by mannose-6-phosphate isomerase: K5I23_08785.
2. D-Mannose 6-phosphate <=> D-Mannose 1-phosphate (R01818, EC 5.4.2.8). Catalysed by mannose-1-phosphate guanylyltransferase / phosphomannomutase: K5I23_12000.
3. D-Mannose 1-phosphate <=> GDP-mannose. GTP + D-Mannose 1-phosphate <=> Diphosphate + GDP-mannose (R00885, EC 2.7.7.13). Catalysed by mannose-1-phosphate guanylyltransferase / phosphomannomutase: K5I23_12000.

UDP-Gal biosynthesis, Gal => UDP-Gal (module M00554, complete in this genome)
1. alpha-D-Galactose => alpha-D-Galactose 1-phosphate. ATP + alpha-D-Galactose <=> ADP + alpha-D-Galactose 1-phosphate (R01092, EC 2.7.1.6). Catalysed by galactokinase: K5I23_11660.
2. alpha-D-Galactose 1-phosphate <=> UDP-alpha-D-galactose. UDP-glucose + alpha-D-Galactose 1-phosphate <=> D-Glucose 1-phosphate + UDP-alpha-D-galactose (R00955, EC 2.7.7.12). Catalysed by UDPglucose--hexose-1-phosphate uridylyltransferase: galT (K5I23_11665).

UDP-Galf biosynthesis, UDP-Glc => UDP-Galf (module M01004, complete in this genome)
1. UDP-glucose <=> UDP-alpha-D-galactose (R00291, EC 5.1.3.2). Catalysed by UDP-glucose 4-epimerase: galE (K5I23_04170).
2. UDP-alpha-D-galactose <=> UDP-alpha-D-galactofuranose (R00505, EC 5.4.99.9). Catalysed by UDP-galactopyranose mutase: glf (K5I23_14300), glf (K5I23_01075), glf (K5I23_04000).

Further reactions
D-Glucosamine 6-phosphate => D-Fructose 6-phosphate. D-Glucosamine 6-phosphate + H2O <=> D-Fructose 6-phosphate + Ammonia (R00765, EC 3.5.99.6). Catalysed by glucosamine-6-phosphate deaminase: nagB (K5I23_06280), K5I23_06330.
N-Acetyl-D-mannosamine 6-phosphate <=> N-Acetyl-D-glucosamine 6-phosphate. N-Acetyl-D-glucosamine 6-phosphate <=> N-Acetyl-D-mannosamine 6-phosphate (R02087, EC 5.1.3.9). Catalysed by N-acylglucosamine-6-phosphate 2-epimerase: K5I23_15545.
N-Acetyl-D-glucosamine 6-phosphate => D-Glucosamine 6-phosphate. N-Acetyl-D-glucosamine 6-phosphate + H2O <=> D-Glucosamine 6-phosphate + Acetate (R02059, EC 3.5.1.25). Catalysed by N-acetylglucosamine-6-phosphate deacetylase: nagA (K5I23_06285).
N-Acetyl-D-glucosamine => N-Acetyl-D-glucosamine 6-phosphate. Protein N(pi)-phospho-L-histidine + N-Acetyl-D-glucosamine <=> Protein histidine + N-Acetyl-D-glucosamine 6-phosphate (R05199, EC 2.7.1.193). Catalysed by N-acetylglucosamine PTS system EIICBA or EIICB component: nagE (K5I23_06270).
alpha-D-Glucose 6-phosphate <=> beta-D-Fructose 6-phosphate (R02740, EC 5.3.1.9). Catalysed by glucose-6-phosphate isomerase: K5I23_09185.
alpha-D-Glucose 6-phosphate <=> D-Fructose 6-phosphate (R13199, EC 5.3.1.9). Catalysed by glucose-6-phosphate isomerase: K5I23_09185.
D-Glucose 1-phosphate <=> ADP-glucose. ATP + D-Glucose 1-phosphate <=> Diphosphate + ADP-glucose (R00948, EC 2.7.7.27). Catalysed by glucose-1-phosphate adenylyltransferase: K5I23_10380, glgD (K5I23_10385).
D-Glucose 1-phosphate <=> CDP-glucose. CTP + D-Glucose 1-phosphate <=> Diphosphate + CDP-glucose (R00956, EC 2.7.7.33). Catalysed by glucose-1-phosphate cytidylyltransferase: rfbF (K5I23_01110).
UDP-L-arabinose <=> UDP-L-arabinofuranose (R09009, EC 5.4.99.9). Catalysed by UDP-galactopyranose mutase: glf.
D-Fructose => D-Fructose 6-phosphate. ATP + D-Fructose <=> ADP + D-Fructose 6-phosphate (R00760, EC 2.7.1.4). Catalysed by fructokinase: K5I23_17245.

Other genes on the map
K5I23_15575: dihydrodipicolinate synthase family protein [K01639; EC 4.1.3.3]
K5I23_15940: N-acetylneuraminate lyase [K01639; EC 4.1.3.3]
rfbG (K5I23_01095): CDP-glucose 4,6-dehydratase [K01709; EC 4.2.1.45]

Compounds on the reference map, across all species
UDP-glucose; D-Glucose; UDP-N-acetyl-alpha-D-glucosamine; UDP-alpha-D-galactose; D-Fructose 6-phosphate; D-Fructose; GDP-mannose; D-Glucose 1-phosphate; CMP-N-acetylneuraminate; N-Acetyl-D-glucosamine; D-Mannose; UDP-glucuronate; D-Xylose; UDP-D-xylose; D-Glucuronate; UDP-N-acetyl-D-galactosamine; D-Arabinose; L-Arabinose; alpha-D-Glucose; N-Acetylneuraminate; D-Mannose 6-phosphate; GDP-L-fucose; D-Glucosamine; D-Galacturonate; D-Glucosamine 6-phosphate; N-Acetyl-D-glucosamine 6-phosphate; GDP-glucose; alpha-D-Galactose 1-phosphate; Chitin; ADP-glucose; CDP-glucose; UDP-D-galacturonate; D-Mannose 1-phosphate; N-Acetyl-D-mannosamine; alpha-D-Glucose 6-phosphate; Pectin; Chitosan; UDP-L-arabinose; GDP-D-mannuronate; alpha-D-Galactose; Ferricytochrome b5; Ferrocytochrome b5; L-Fucose; UDP-N-acetylmuramate; N-Acetyl-D-galactosamine; UDP-N-acetyl-D-mannosamine; CDP-4-dehydro-6-deoxy-D-glucose; GDP-4-dehydro-6-deoxy-D-mannose; UDP-apiose; Chitobiose; CDP-abequose; UDP-L-rhamnose; GDP-L-galactose; 1,4-beta-D-Xylan; Arabinan; N-Acetylmuramate; GDP-6-deoxy-D-talose; L-Fucose 1-phosphate; GDP-6-deoxy-D-mannose; N-Glycoloyl-neuraminate; CDP-3,6-dideoxy-D-glucose; CDP-3,6-dideoxy-D-mannose; CMP-N-glycoloylneuraminate; UDP-alpha-D-galactofuranose; beta-L-Arabinose 1-phosphate; 1-Phospho-alpha-D-galacturonate; UDP-4-dehydro-6-deoxy-D-glucose; N-Acetyl-D-mannosamine 6-phosphate; CDP-4-dehydro-3,6-dideoxy-D-glucose; N-Acetyl-alpha-D-glucosamine 1-phosphate; UDP-N-acetyl-2-amino-2-deoxy-D-glucuronate; UDP-2-acetamido-4-dehydro-2,6-dideoxyglucose; UDP-2-acetamido-4-amino-2,4,6-trideoxy-alpha-D-glucose; UDP-N-acetyl-3-(1-carboxyvinyl)-D-glucosamine; D-Glucuronate 1-phosphate; D-Glucosaminide; alpha-D-Glucosamine 1-phosphate; UDP-N-acetyl-D-mannosaminouronate; N-Acetylneuraminate 9-phosphate; D-Galactosamine 6-phosphate; UDP-6-sulfoquinovose; UDP-N-acetyl-D-galactosaminuronic acid; GDP-L-gulose; UDP-L-Ara4N; UDP-L-Ara4FN; UDP-L-Ara4O; Undecaprenyl phosphate alpha-L-Ara4FN; Undecaprenyl phosphate alpha-L-Ara4N; alpha-D-Arabinopyranose 1-phosphate; N-Acetylmuramic acid 6-phosphate; GDP-D-arabinopyranose; CDP-4-dehydro-3,6-dideoxy-D-glucose epimer; CDP-ascarylose; UDP-4-keto-rhamnose; N-Acetyl-alpha-D-galactosamine 1-phosphate; UDP-L-arabinofuranose; UDP-2,3-diacetamido-2,3-dideoxy-alpha-D-glucuronate; UDP-2,3-diacetamido-2,3-dideoxy-alpha-D-mannuronate; 1,6-Anhydro-N-acetyl-beta-muramate; UDP-2-acetamido-2,6-dideoxy-beta-L-arabino-hexos-4-ulose; UDP-4-amino-4,6-dideoxy-N-acetyl-beta-L-altrosamine; UDP-2,4-bis(acetamido)-2,4,6-trideoxy-beta-L-altropyranose; 2,4-Bis(acetamido)-2,4,6-trideoxy-beta-L-altropyranose; Pseudaminic acid; CMP-pseudaminic acid; UDP-N,N'-diacetylbacillosamine; UDP-2-acetamido-3-amino-2,3-dideoxy-alpha-D-glucuronate; UDP-2-acetamido-2-deoxy-alpha-D-ribo-hex-3-uluronate; N,N'-Diacetyllegionaminate; CMP-N,N'-diacetyllegionaminate; 2,4-Diacetamido-2,4,6-trideoxy-D-mannopyranose; GDP-4-amino-4,6-dideoxy-alpha-D-mannose; GDP-4-acetamido-4,6-dideoxy-alpha-D-mannose; 3-Deoxy-D-glycero-D-galacto-non-2-ulopyranosonate; N-Acetylmuramic acid alpha-1-phosphate; 3-Deoxy-D-glycero-D-galacto-non-2-ulopyranosonate 9-phosphate; CMP-3-deoxy-D-glycero-D-galacto-non-2-ulopyranosonate; alpha-D-Galactosamine 1-phosphate; UDP-N-acetyl-alpha-D-xylosamine

Modules complete in this genome
UDP-Glc biosynthesis, Glc => UDP-Glc (M00549)
UDP-Gal biosynthesis, Gal => UDP-Gal (M00554)
UDP-GlcNAc biosynthesis, prokaryotes, Fru-6P => UDP-GlcNAc (M00909)
UDP-MurNAc biosynthesis, Fru-6P => UDP-MurNAc (M00995)
UDP-Galf biosynthesis, UDP-Glc => UDP-Galf (M01004)
GDP-Man biosynthesis, Fru-6P => GDP-Man (M01000)

Related pathways
Glycolysis / Gluconeogenesis; Pentose and glucuronate interconversions; Fructose and mannose metabolism; Galactose metabolism; Ascorbate and aldarate metabolism; Starch and sucrose metabolism; Polyketide sugar unit biosynthesis; Acarbose and validamycin biosynthesis; Lipopolysaccharide biosynthesis; Peptidoglycan biosynthesis
